Organism: Lupinus albus
Source: MapMan bin assignment (PLAZA 5.0)

Genes assigned to this bin (1):
- Lalb_Chr20g0123591

MapMan bin: Cell cycle organisation > mitosis and meiosis > meiotic recombination > meiotic crossover > RTR Holliday junction dissolution complex > helicase component RecQ4A
Identifier: 13.3.5.5.3.1
Parent bin: Cell cycle organisation > mitosis and meiosis > meiotic recombination > meiotic crossover > RTR Holliday junction dissolution complex
